Lysine biosynthesis in Candidatus Portiera aleyrodidarum BT-QVLC

Genome GCF_000298385.1 (Gammaproteobacteria); 5 of 12 orthologous groups present.

- MetL1, Aspartate kinase (COG0527; EC 2.7.2.4): PAQ_RS01170 (WP_014943271.1, 417 aa)
  L-aspartate + ATP = 4-phospho-L-aspartate + ADP
- Asd, Aspartate-semialdehyde dehydrogenase (COG0136; EC 1.2.1.11): PAQ_RS00195 (WP_014943222.1, 363 aa)
  L-aspartate 4-semialdehyde + phosphate + NADP(+) = 4-phospho-L-aspartate + NADPH + H(+)
- DapA, 4-hydroxy-tetrahydrodipicolinate synthase (COG0329; EC 4.3.3.7): PAQ_RS00765 (WP_014895055.1, 291 aa)
  L-aspartate 4-semialdehyde + pyruvate = (2S,4S)-4-hydroxy-2,3,4,5-tetrahydrodipicolinate + H2O + H(+)
- DapB, 4-hydroxy-tetrahydrodipicolinate reductase (COG0289; EC 1.17.1.8): PAQ_RS00940 (WP_014975165.1, 108 aa)
  (1) (S)-2,3,4,5-tetrahydrodipicolinate + NAD(+) + H2O = (2S,4S)-4-hydroxy-2,3,4,5-tetrahydrodipicolinate + NADH + H(+). (2) (S)-2,3,4,5-tetrahydrodipicolinate + NADP(+) + H2O = (2S,4S)-4-hydroxy-2,3,4,5-tetrahydrodipicolinate + NADPH + H(+)
- DapD, Tetrahydrodipicolinate N-succinyltransferase (COG2171; EC 2.3.1.117): PAQ_RS00915 (WP_014895085.1, 347 aa)
  (S)-2,3,4,5-tetrahydrodipicolinate + succinyl-CoA + H2O = (S)-2-succinylamino-6-oxoheptanedioate + CoA
Not found in this genome: AbgB (COG1473), DapF (COG0253), LysA (COG0019), ARO8 (COG1167), LysX (COG0189), Lys2b (COG3320), Saccharopine reductase (COG1748)
